A KEGG organism pathway
Organism: Methanospirillum stamsii (Prokaryotes > Archaea > Methanobacteriota > Methanospirillum)
Projected from a reference pathway through KEGG orthologs, so not all of it need apply to this organism.
Only part of this genome's gene assignments is listed here.

## Reactions
  Orotate + 5-Phospho-alpha-D-ribose 1-diphosphate <=> Orotidine 5'-phosphate. Orotidine 5'-phosphate + Diphosphate <=> Orotate + 5-Phospho-alpha-D-ribose 1-diphosphate (R01870, EC 2.4.2.10). Catalysed by orotate phosphoribosyltransferase: pyrE (ACKUB1_15150).
  dTMP => dTDP. ATP + dTMP <=> ADP + dTDP (R02094, EC 2.7.4.9). Catalysed by dTMP kinase: tmk (ACKUB1_09240).
  dUMP => dUDP. ATP + dUMP <=> ADP + dUDP (R02098, EC 2.7.4.9). Catalysed by dTMP kinase: tmk.

The pathway described above: Pyrimidine metabolism - Methanospirillum stamsii
KEGG pathway mstm00240
Class: Metabolism > Nucleotide metabolism
